Organism: Xenopus tropicalis

Inferred computationally, by protein orthology, from the curated human pathway; names of forms and residue numbers follow that pathway's proteins.

Steps (the source gives no order):

Step 1. Mig-2 recruits Migfilin to the cell-ECM adhesions
Inputs: FERMT2 + FBLIM1
Outputs: MIG-2:MIGFILIN
Takes place in: cytosol
Where:
  MIG-2:MIGFILIN = complex of FERMT2, FBLIM1
Evidence (PubMed): 12679033

Step 2. MigFilin associates with Filamin and F-actin
Inputs: F-actin + FBLIM1 + Filamin
Outputs: Migfilin:Filamin A:F-actin
Takes place in: cytosol
Where:
  Filamin = any of FLNA, FLNC
  Migfilin:Filamin A:F-actin = complex of F-actin, FBLIM1, Filamin
Evidence (PubMed): 12679033

Step 3. Migfilin interacts with VASP
Inputs: FBLIM1 + VASP
Outputs: MIGFILIN:VASP
Takes place in: cytosol
Where:
  MIGFILIN:VASP = complex of FBLIM1, VASP
Evidence (PubMed): 16531412

Members (sub-pathways included) (10): actn1, arhgef6, fblim1, fermt2, flna, flnc, ilk, itgb1, parvb, vasp

These steps make up the pathway: Cell-extracellular matrix interactions
Reactome R-XTR-446353

Part of: Cell junction organization
Sub-pathways:
- Localization of the PINCH-ILK-PARVIN complex to focal adhesions
- Regulation of cytoskeletal remodeling and cell spreading by IPP complex components

Evidence (PubMed): 16314921, 15246679